A KEGG organism pathway
Organism: Dialister pneumosintes (Prokaryotes > Bacteria > other Bacillota > Dialister)
The steps and any description are KEGG's general ones. This genome's genes are matched to them by orthology.

Interactions and regulation (reference wiring, genes placed by orthology)
Key: -> activation, -| inhibition, => induced expression, =| repressed expression, --- binding, -+- dissociation, ..> indirect effect, -/- lost interaction, ... state change.
Orthophosphate is linked to BCB69_00565 [phoR] (relation type not given)
BCB69_00565 [phoR] -> BCB69_00560 [phoB1] (phosphorylation)

Genes
BCB69_00565: hypothetical protein [K07636; EC 2.7.13.3]
BCB69_00560: DNA-binding response regulator [K07658]
BCB69_05775: chromosomal replication initiator protein DnaA [K02313]
BCB69_05455: two-component system response regulator [K11521]
BCB69_05450: hypothetical protein [K14982; EC 2.7.13.3]
BCB69_01825: [citrate (pro-3S)-lyase] ligase [K01910; EC 6.2.1.22]
BCB69_04315: malate dehydrogenase [K00027; EC 1.1.1.38]
BCB69_03655: glutamine synthetase [K01915; EC 6.3.1.2]
BCB69_05420: protein tyrosine phosphatase [K25307; EC 3.1.3.48]
BCB69_00350: UDP-N-acetylglucosamine 2-epimerase [K01791; EC 5.1.3.14]

Name of this pathway: Two-component system - Dialister pneumosintes
KEGG pathway dpn02020
Class: Environmental Information Processing > Signal transduction
